L-proline biosynthesis in Sodiomyces alkalinus F11

Class: Amino-acid biosynthesis. Proteins placed by automatic annotation (unreviewed entries).

Sub-pathway: L-glutamate 5-semialdehyde from L-glutamate
Step 2 of 2: glutamate-5-semialdehyde dehydrogenase (EC 1.2.1.41). Genes: SODALDRAFT_82232 (A0A3N2PJE9)
  L-glutamate 5-semialdehyde + phosphate + NADP(+) = L-glutamyl 5-phosphate + NADPH + H(+) [RHEA:19541]

Sub-pathway: L-glutamate 5-semialdehyde from L-ornithine
Step 1 of 1: ornithine aminotransferase (EC 2.6.1.13). Genes: SODALDRAFT_327000 (A0A3N2Q803)
  a 2-oxocarboxylate + L-ornithine = L-glutamate 5-semialdehyde + an L-alpha-amino acid [RHEA:13877]

Sub-pathway: L-proline from L-glutamate 5-semialdehyde
Step 1 of 1: pyrroline-5-carboxylate reductase (EC 1.5.1.2). Genes: SODALDRAFT_333404 (A0A3N2PW97)
  L-proline + NADP(+) = (S)-1-pyrroline-5-carboxylate + NADPH + 2 H(+) [RHEA:14109]
